Organism: Dictyobacter vulcani. Proteins placed by automatic annotation (unreviewed entries).

Member: 3-oxoacyl-[acyl-carrier-protein] reductase (EC 1.1.1.100). Genes: KDW_26360 (A0A5J4KG77)
  a (3R)-hydroxyacyl-[ACP] + NADP(+) = a 3-oxoacyl-[ACP] + NADPH + H(+) [RHEA:17397]
Member: beta-ketoacyl-[acyl-carrier-protein] synthase I (EC 2.3.1.41); beta-ketoacyl-[acyl-carrier-protein] synthase II (EC 2.3.1.179). Genes: KDW_18220 (A0A5J4KMM8)
  a fatty acyl-[ACP] + malonyl-[ACP] + H(+) = a 3-oxoacyl-[ACP] + holo-[ACP] + CO2 [RHEA:22836]
  (9Z)-hexadecenoyl-[ACP] + malonyl-[ACP] + H(+) = 3-oxo-(11Z)-octadecenoyl-[ACP] + holo-[ACP] + CO2 [RHEA:55040]
Other members. Genes: KDW_18230 (A0A5J4KMX5), acpP (KDW_26330, A0A5J4KQ17)

Pathway: fatty acid biosynthesis (lipid metabolism) in Dictyobacter vulcani.
